Acetyl-CoA biosynthesis in Pseudorhodoplanes sinuspersici

Class: Metabolic intermediate biosynthesis. Proteins placed by automatic annotation (unreviewed entries).

Sub-pathway: acetyl-CoA from acetate
Step 1 of 2: acetate kinase (EC 2.7.2.1). Genes: ackA (CAK95_16750, A0A1W6ZSY8)
  acetate + ATP = acetyl phosphate + ADP [RHEA:11352]
